Organism: Macaca mulatta

Ligands in cell-cell communication lists:
- UMOD: listed by ConnectomeDB2025; inferred from the human pair; PMID 30139743

Receptor: TRPM6